MapMan bin: Protein translocation > nucleus > nucleocytoplasmic transport > nuclear pore complex (NPC) > outer ring > scaffold nucleoporin (ALADIN)
Species: Secale cereale
Database: MapMan bin assignment (PLAZA 5.0)
Identifier: 23.5.1.1.1.8
Parent bin: Protein translocation > nucleus > nucleocytoplasmic transport > nuclear pore complex (NPC) > outer ring

Genes assigned to this bin (1):
- GWHGASIY025417
